EMBL GEMs Desulfobulbus mediterraneus DSM 13871: Arginine and proline metabolism
Organism: Desulfobulbus mediterraneus DSM 13871
27 reactions and 24 genes.
The model file names no subsystems; reactions are grouped by the subsystem or pathway that their identifiers have in BiGG, VMH, KEGG or MetaCyc, so a group may be only a fragment of its pathway.

reaction | equation | compartment | EC | gene rule | PMID
Acetylornithine deacetylase | N2-Acetyl-L-ornithine + H2O → Acetate + Ornithine | cytosol | 3.5.1.16 | WP_028585915.1 | -
Ornithine carbamoyltransferase | Carbamoyl phosphate + Ornithine ⇌ L-Citrulline + H+ + Phosphate | cytosol | 2.1.3.3 | WP_028584211.1 | -
Argininosuccinate synthase | L-Aspartate + ATP + L-Citrulline → AMP + N(omega)-(L-Arginino)succinate + H+ + Diphosphate | cytosol | 6.3.4.5 | WP_028584212.1 | -
Argininosuccinate lyase | N(omega)-(L-Arginino)succinate ⇌ L-Arginine + Fumarate | cytosol | 4.3.2.1 | WP_028584213.1 | -
Ornithine cyclodeaminase | Ornithine → Ammonium + L-Proline | cytosol | 4.3.1.12 | WP_028582869.1 or WP_084456368.1 | -
Proline dehydrogenase | FAD + L-Proline → 1-Pyrroline-5-carboxylate + FADH2 + H+ | cytosol | 1.5.99.8 | WP_028585880.1 | -
1-pyrroline-5-carboxylate dehydrogenase | 1-Pyrroline-5-carboxylate + 2 H2O + NAD+ → L-Glutamate + H+ + NADH | cytosol | 1.5.1.12 | WP_028585880.1 | -
N-acetylglutamate synthase | Acetyl-CoA + L-Glutamate → N-Acetyl-L-glutamate + CoA + H+ | cytosol | 2.3.1.1 | WP_028585533.1 | -
Acetylglutamate kinase | N-Acetyl-L-glutamate + ATP → N-Acetyl-L-glutamyl 5-phosphate + ADP | cytosol | 2.7.2.8 | WP_028584209.1 | -
N-acetyl-g-glutamyl-phosphate reductase | N-Acetyl-L-glutamate 5-semialdehyde + NADP+ + Phosphate ⇌ N-Acetyl-L-glutamyl 5-phosphate + H+ + NADPH | cytosol | 1.2.1.38 | WP_028584686.1 | -
Acetylornithine transaminase | N2-Acetyl-L-ornithine + 2-Oxoglutarate ⇌ N-Acetyl-L-glutamate 5-semialdehyde + L-Glutamate | cytosol | 2.6.1.11 | WP_028584210.1 | -
N-acetylornithine deacetylase | N-Acetyl-L-glutamate 5-semialdehyde + H2O → Acetate + L-Glutamate 5-semialdehyde | cytosol | - | WP_028585915.1 | -
L-glutamate 5-semialdehyde dehydratase (spontaneous) | L-Glutamate 5-semialdehyde → 1-Pyrroline-5-carboxylate + H+ + H2O | cytosol | - | none (spontaneous) | -
Pyrroline-5-carboxylate reductase | 1-Pyrroline-5-carboxylate + 2 H+ + NADPH → NADP+ + L-Proline | cytosol | 1.5.1.2 | WP_028584464.1 | -
Pyrroline-5-carboxylate reductase(nadh) | 1-Pyrroline-5-carboxylate + 2 H+ + NADH → NAD+ + L-Proline | cytosol | 1.5.99.8 | WP_028584464.1 | -
Glutamate 5-kinase | ATP + L-Glutamate → ADP + L-Glutamate 5-phosphate | cytosol | 2.7.2.11 | WP_028583209.1 | -
Glutamate-5-semialdehyde dehydrogenase | L-Glutamate 5-phosphate + H+ + NADPH → L-Glutamate 5-semialdehyde + NADP+ + Phosphate | cytosol | 1.2.1.41 | WP_028583208.1 | -
2-keto-4-methylthiobutyrate transamination | L-Glutamate + 2-keto-4-methylthiobutyrate → 2-Oxoglutarate + L-Methionine | cytosol | 2.6.1.5, 2.6.1.57 | WP_028584415.1 | -
4-aminobutyrate transaminase | 4-Aminobutanoate + 2-Oxoglutarate → L-Glutamate + Succinic semialdehyde | cytosol | 2.6.1.19 | WP_084456712.1 or WP_084456741.1 | -
Succinate-semialdehyde dehydrogenase (NAD) | H2O + NAD+ + Succinic semialdehyde → 2 H+ + NADH + Succinate | cytosol | 1.2.1.24 | WP_028584773.1 | -
Succinate-semialdehyde dehydrogenase (NADP) | H2O + NADP+ + Succinic semialdehyde → 2 H+ + NADPH + Succinate | cytosol | 1.2.1.79 | WP_028584773.1 or WP_028586043.1 | -
Aminopeptidase (pro-gly) | H2O + L-Prolinylglycine → Glycine + L-Proline | cytosol | - | WP_028584835.1 or WP_028585915.1 or WP_051305519.1 | -
Carbamoyl-phosphate synthase (glutamine-hydrolysing) | 2 ATP + L-Glutamine + H2O + Bicarbonate → 2 ADP + Carbamoyl phosphate + L-Glutamate + 2 H+ + Phosphate | cytosol | 6.3.5.5 | WP_028584700.1 or (WP_028584700.1 and WP_028584701.1) | -
5-methylthioribose kinase | 5-Methylthio-D-ribose + ATP → ADP + H+ + 5-Methylthio-5-deoxy-D-ribose 1-phosphate | cytosol | 2.7.1.100 | - | -
5-methylthioribose-1-phosphate isomerase | 5-Methylthio-5-deoxy-D-ribose 1-phosphate ⇌ 5-Methylthio-5-deoxy-D-ribulose 1-phosphate | cytosol | 5.3.1.23 | WP_028582950.1 | -
5-Methylthio-5-deoxy-D-ribulose 1-phosphate dehydratase | 5-Methylthio-5-deoxy-D-ribulose 1-phosphate → H2O + 2,3-diketo-5-methylthio-1-phosphopentane | cytosol | 4.2.1.109 | - | -
2,3-diketo-5-methylthio-1-phosphopentane degradation reaction | H2O + O2 + 2,3-diketo-5-methylthio-1-phosphopentane → Formate + 2 H+ + Phosphate + 2-keto-4-methylthiobutyrate | cytosol | - | - | -